Glutathione biosynthesis in Chlamydomonas reinhardtii

Class: Sulfur metabolism. Proteins placed by automatic annotation (unreviewed entries).

Sub-pathway: glutathione from L-cysteine and L-glutamate
Step 1 of 2: glutamate--cysteine ligase (EC 6.3.2.2). Genes: CHLRE_02g077100v5 (A8IA77)
  L-cysteine + L-glutamate + ATP = gamma-L-glutamyl-L-cysteine + ADP + phosphate + H(+) [RHEA:13285]
Step 2 of 2: glutathione synthase (EC 6.3.2.3). Genes: CHLRE_17g708800v5 (A0A2K3CPI0)
  gamma-L-glutamyl-L-cysteine + glycine + ATP = glutathione + ADP + phosphate + H(+) [RHEA:13557]
